Organism: Lonsdalea quercina. Proteins placed by automatic annotation (unreviewed entries).

Sub-pathway: pyridoxal 5'-phosphate from pyridoxal
Step 1 of 1: pyridoxal kinase (EC 2.7.1.35). Genes: pdxY (SAMN02982996_00943, A0A1H3YDC4)
  pyridoxal + ATP = pyridoxal 5'-phosphate + ADP + H(+) [RHEA:10224]

Sub-pathway: pyridoxal 5'-phosphate from pyridoxine 5'-phosphate
Step 1 of 1: pyridoxal 5'-phosphate synthase (EC 1.4.3.5). Genes: pdxH (SAMN02982996_00945, A0A1H3YBZ1)
  pyridoxine 5'-phosphate + O2 = pyridoxal 5'-phosphate + H2O2 [RHEA:15149]
  pyridoxamine 5'-phosphate + O2 + H2O = pyridoxal 5'-phosphate + H2O2 + NH4(+) [RHEA:15817]

Pathway: pyridoxal 5'-phosphate salvage (cofactor metabolism) in Lonsdalea quercina.
